Pathway: Porphyrin metabolism - Penicillium rubens
KEGG pathway pcs00860
Organism: Penicillium rubens (Eukaryotes > Fungi > Ascomycetes > Eurotiomycetes)
The steps and any description are KEGG's general ones. This genome's genes are matched to them by orthology.
Class: Metabolism > Metabolism of cofactors and vitamins

## Heme biosynthesis, animals and fungi, glycine => heme (module M00868, complete in this genome)
Step 1: Glycine => 5-Aminolevulinate. Succinyl-CoA + Glycine <=> 5-Aminolevulinate + CoA + CO2 (R00830, EC 2.3.1.37). Catalysed by 5-aminolevulinate synthase: N7525_005019.
Step 2: 5-Aminolevulinate => Porphobilinogen. 2 5-Aminolevulinate <=> Porphobilinogen + 2 H2O (R00036, EC 4.2.1.24). Catalysed by porphobilinogen synthase: N7525_011510.
Step 3: Porphobilinogen => Hydroxymethylbilane. 4 Porphobilinogen + H2O <=> Hydroxymethylbilane + 4 Ammonia (R00084, EC 2.5.1.61). Catalysed by hydroxymethylbilane synthase: N7525_004721, N7525_006307, N7525_007157.
Step 4: Hydroxymethylbilane => Uroporphyrinogen III. Hydroxymethylbilane <=> Uroporphyrinogen III + H2O (R03165, EC 4.2.1.75). Catalysed by uroporphyrinogen-III synthase: N7525_006026.
Step 5: Uroporphyrinogen III => Coproporphyrinogen III. Uroporphyrinogen III <=> Coproporphyrinogen III + 4 CO2 (R03197, EC 4.1.1.37). Catalysed by uroporphyrinogen decarboxylase: N7525_010741.
Step 6: Coproporphyrinogen III => Protoporphyrinogen IX. Coproporphyrinogen III + Oxygen <=> Protoporphyrinogen IX + 2 CO2 + 2 H2O (R03220, EC 1.3.3.3). Catalysed by coproporphyrinogen III oxidase: N7525_002004.
Step 7: Protoporphyrinogen IX => Protoporphyrin. Protoporphyrinogen IX + 3 Oxygen <=> Protoporphyrin + 3 Hydrogen peroxide (R03222, EC 1.3.3.4). Catalysed by protoporphyrinogen/coproporphyrinogen III oxidase: N7525_005036.
Step 8: Protoporphyrin => Heme. Protoporphyrin + Fe2+ <=> Heme + 2 H+ (R00310, EC 4.98.1.1). Catalysed by protoporphyrin/coproporphyrin ferrochelatase: N7525_004828.

## Heme biosynthesis, plants and bacteria, glutamate => heme (module M00121, partly present)
Step 1: L-Glutamate => L-Glutamyl-tRNA(Glu). tRNA(Glu) + L-Glutamate + ATP <=> L-Glutamyl-tRNA(Glu) + Diphosphate + AMP (R05578, EC 6.1.1.17). Catalysed by glutamyl-tRNA synthetase: N7525_006693, N7525_008109, Pc21g01750, Pc21g15760.
Step 2: L-Glutamyl-tRNA(Glu) => (S)-4-Amino-5-oxopentanoate. Reaction R04109. No gene is listed for this step.
Step 3: (S)-4-Amino-5-oxopentanoate => 5-Aminolevulinate. 5-Aminolevulinate <=> (S)-4-Amino-5-oxopentanoate (R02272, EC 5.4.3.8). Catalysed by glutamate-1-semialdehyde 2,1-aminomutase: N7525_002713.
Step 4: 5-Aminolevulinate => Porphobilinogen. Reaction R00036 (N7525_011510), as in step 2 of module M00868.
Step 5: Porphobilinogen => Hydroxymethylbilane. Reaction R00084 (N7525_004721, N7525_006307, N7525_007157), as in step 3 of module M00868.
Step 6: Hydroxymethylbilane => Uroporphyrinogen III. Reaction R03165 (N7525_006026), as in step 4 of module M00868.
Step 7: Uroporphyrinogen III => Coproporphyrinogen III. Reaction R03197 (N7525_010741), as in step 5 of module M00868.
Step 8: Coproporphyrinogen III => Protoporphyrinogen IX. Reaction R03220 (N7525_002004), as in step 6 of module M00868.
Step 9: Protoporphyrinogen IX => Protoporphyrin. Reaction R03222 (N7525_005036), as in step 7 of module M00868.
Step 10: Protoporphyrin => Heme. Reaction R00310 (N7525_004828), as in step 8 of module M00868.

## Siroheme biosynthesis, glutamyl-tRNA => siroheme (module M00846, partly present)
Step 1: L-Glutamyl-tRNA(Glu) => (S)-4-Amino-5-oxopentanoate. Reaction R04109. No gene is listed for this step.
Step 2: (S)-4-Amino-5-oxopentanoate => 5-Aminolevulinate. Reaction R02272 (N7525_002713), as in step 3 of module M00121.
Step 3: 5-Aminolevulinate => Porphobilinogen. Reaction R00036 (N7525_011510), as in step 2 of module M00868.
Step 4: Porphobilinogen => Hydroxymethylbilane. Reaction R00084 (N7525_004721, N7525_006307, N7525_007157), as in step 3 of module M00868.
Step 5: Hydroxymethylbilane => Uroporphyrinogen III. Reaction R03165 (N7525_006026), as in step 4 of module M00868.
Step 6: Uroporphyrinogen III => Precorrin 2. 2 S-Adenosyl-L-methionine + Uroporphyrinogen III <=> 2 S-Adenosyl-L-homocysteine + Precorrin 2 (R03194, EC 2.1.1.107). Catalysed by uroporphyrin-III C-methyltransferase: N7525_008758.
Step 7: Precorrin 2 => Sirohydrochlorin. Precorrin 2 + NAD+ <=> Sirohydrochlorin + NADH + H+ (R03947, EC 1.3.1.76). Catalysed by precorrin-2 dehydrogenase / sirohydrochlorin ferrochelatase: N7525_008620.
Step 8: Sirohydrochlorin => Siroheme. Siroheme + 2 H+ <=> Fe2+ + Sirohydrochlorin (R02864, EC 4.99.1.4). Catalysed by precorrin-2 dehydrogenase / sirohydrochlorin ferrochelatase: N7525_008620.

## Heme biosynthesis, bacteria, glutamyl-tRNA => coproporphyrin III => heme (module M00926, partly present)
Step 1: L-Glutamyl-tRNA(Glu) => (S)-4-Amino-5-oxopentanoate. Reaction R04109. No gene is listed for this step.
Step 2: (S)-4-Amino-5-oxopentanoate => 5-Aminolevulinate. Reaction R02272 (N7525_002713), as in step 3 of module M00121.
Step 3: 5-Aminolevulinate => Porphobilinogen. Reaction R00036 (N7525_011510), as in step 2 of module M00868.
Step 4: Porphobilinogen => Hydroxymethylbilane. Reaction R00084 (N7525_004721, N7525_006307, N7525_007157), as in step 3 of module M00868.
Step 5: Hydroxymethylbilane => Uroporphyrinogen III. Reaction R03165 (N7525_006026), as in step 4 of module M00868.
Step 6: Uroporphyrinogen III => Coproporphyrinogen III. Reaction R03197 (N7525_010741), as in step 5 of module M00868.
Step 7: Coproporphyrinogen III => Coproporphyrin III. Coproporphyrinogen III + 3 Oxygen <=> Coproporphyrin III + 3 Hydrogen peroxide (R04178, EC 1.3.3.15). Catalysed by protoporphyrinogen/coproporphyrinogen III oxidase: N7525_005036.
Step 8: Coproporphyrin III => Fe-coproporphyrin III. Fe-coproporphyrin III + 2 H+ <=> Coproporphyrin III + Fe2+ (R11329, EC 4.99.1.9). Catalysed by protoporphyrin/coproporphyrin ferrochelatase: N7525_004828.
Step 9: Fe-coproporphyrin III => Heme. Reaction R11522. No gene is listed for this step.

## Further reactions
Uroporphyrinogen I => Coproporphyrinogen I. Uroporphyrinogen I <=> Coproporphyrinogen I + 4 CO2 (R04972, EC 4.1.1.37). Catalysed by uroporphyrinogen decarboxylase: N7525_010741.
Fe2+ => Fe3+. Oxygen + 4 Fe2+ + 4 H+ <=> 4 Fe3+ + 2 H2O (R00078, EC 1.16.3.1). Catalysed by frataxin: N7525_005512.
Bilirubin beta-diglucuronide => D-Urobilinogen. Bilirubin beta-diglucuronide + 2 H2O + 3 Reduced acceptor <=> D-Urobilinogen + 2 D-Glucuronate + 3 Acceptor (R04979, EC 3.2.1.31). Catalysed by beta-glucuronidase: N7525_011098.
Heme => Cytochrome c. Cytochrome c <=> Apocytochrome c + Heme (R02480, EC 4.4.1.17). Catalysed by cytochrome c heme-lyase: N7525_003580, N7525_004519.
Heme => Heme O. Heme + H2O + trans,trans-Farnesyl diphosphate <=> Heme O + Diphosphate (R07411, EC 2.5.1.141). Catalysed by heme o synthase: N7525_003358.
Heme O => Heme A. Heme O + H2O + 2 Acceptor <=> Heme A + 2 Reduced acceptor (R07412, EC 1.17.99.9). Catalysed by heme a synthase: N7525_001638.

## Modules complete in this genome
Heme biosynthesis, animals and fungi, glycine => heme (M00868)
